Pentose phosphate pathway in Gossypium klotzschianum

Class: Carbohydrate degradation. Proteins placed by automatic annotation (unreviewed entries).

Sub-pathway: D-ribose 5-phosphate from D-ribulose 5-phosphate (non-oxidative stage)
Step 1 of 1: ribose-5-phosphate isomerase (EC 5.3.1.6). Genes: Goklo_026846 (A0A7J8TWF9), Goklo_014880 (A0A7J8U8Y7), Goklo_016402 (A0A7J8UE60), Goklo_021303 (A0A7J8UV29)
  aldehydo-D-ribose 5-phosphate = D-ribulose 5-phosphate [RHEA:14657]

Sub-pathway: D-glyceraldehyde 3-phosphate and beta-D-fructose 6-phosphate from D-ribose 5-phosphate and D-xylulose 5-phosphate (non-oxidative stage)
Step 2 of 3: transaldolase (EC 2.2.1.2). Genes: Goklo_002967 (A0A7J8VVA7)
  D-sedoheptulose 7-phosphate + D-glyceraldehyde 3-phosphate = D-erythrose 4-phosphate + beta-D-fructose 6-phosphate [RHEA:17053]

Sub-pathway: D-ribulose 5-phosphate from D-glucose 6-phosphate (oxidative stage)
Step 1 of 3: glucose-6-phosphate dehydrogenase (NADP(+)) (EC 1.1.1.49); glucose-6-phosphate dehydrogenase [NAD(P)(+)] (EC 1.1.1.363). Genes: Goklo_025678 (A0A7J8TS90), Goklo_016628 (A0A7J8UEY4), Goklo_020403 (A0A7J8US00)
  D-glucose 6-phosphate + NADP(+) = 6-phospho-D-glucono-1,5-lactone + NADPH + H(+) [RHEA:15841]
Step 2 of 3: 6-phosphogluconolactonase (EC 3.1.1.31). Genes: Goklo_016265 (A0A7J8UDK1), Goklo_009575 (A0A7J8V383), Goklo_000766 (A0A7J8VY19)
  6-phospho-D-glucono-1,5-lactone + H2O = 6-phospho-D-gluconate + H(+) [RHEA:12556]
Step 3 of 3: phosphogluconate dehydrogenase (NADP(+)-dependent, decarboxylating) (EC 1.1.1.44). Genes: Goklo_023334 (A0A7J8TQI8), Goklo_013452 (A0A7J8U4E5), Goklo_009463 (A0A7J8V303)
  6-phospho-D-gluconate + NADP(+) = D-ribulose 5-phosphate + CO2 + NADPH [RHEA:10116]

Not placed at a step:
Other members. Genes: Goklo_022527 (A0A7J8TMY6), Goklo_005736 (A0A7J8VF75), Goklo_003346 (A0A7J8VW58), Goklo_003347 (A0A7J8VX59), Goklo_029696 (A0A7J8WBW8)
